Organism: Mycolicibacterium cosmeticum. Proteins placed by automatic annotation (unreviewed entries).

Sub-pathway: IMP from 5-formamido-1-(5-phospho-D-ribosyl)imidazole-4-carboxamide
Step 1 of 1: IMP cyclohydrolase (EC 3.5.4.10); phosphoribosylaminoimidazolecarboxamide formyltransferase (EC 2.1.2.3). Genes: purH (BN977_01853, W9AMY1)
  IMP + H2O = 5-formamido-1-(5-phospho-D-ribosyl)imidazole-4-carboxamide [RHEA:18445]
  (6R)-10-formyltetrahydrofolate + 5-amino-1-(5-phospho-beta-D-ribosyl)imidazole-4-carboxamide = 5-formamido-1-(5-phospho-D-ribosyl)imidazole-4-carboxamide + (6S)-5,6,7,8-tetrahydrofolate [RHEA:22192]

Sub-pathway: N(1)-(5-phospho-D-ribosyl)glycinamide from 5-phospho-alpha-D-ribose 1-diphosphate
Step 1 of 2: amidophosphoribosyltransferase (EC 2.4.2.14). Genes: purF (BN977_02117, W9AXJ7)
  5-phospho-beta-D-ribosylamine + L-glutamate + diphosphate = 5-phospho-alpha-D-ribose 1-diphosphate + L-glutamine + H2O [RHEA:14905]
Step 2 of 2: phosphoribosylamine--glycine ligase (EC 6.3.4.13). Genes: purD (BN977_02147, W9AXM3)
  5-phospho-beta-D-ribosylamine + glycine + ATP = N(1)-(5-phospho-beta-D-ribosyl)glycinamide + ADP + phosphate + H(+) [RHEA:17453]

Sub-pathway: N(2)-formyl-N(1)-(5-phospho-D-ribosyl)glycinamide from N(1)-(5-phospho-D-ribosyl)glycinamide (10-formyl THF route)
Step 1 of 1: phosphoribosylglycinamide formyltransferase 1 (EC 2.1.2.2). Genes: purN (BN977_01854, W9BJI7)
  N(1)-(5-phospho-beta-D-ribosyl)glycinamide + (6R)-10-formyltetrahydrofolate = N(2)-formyl-N(1)-(5-phospho-beta-D-ribosyl)glycinamide + (6S)-5,6,7,8-tetrahydrofolate + H(+) [RHEA:15053]

Sub-pathway: N(2)-formyl-N(1)-(5-phospho-D-ribosyl)glycinamide from N(1)-(5-phospho-D-ribosyl)glycinamide (formate route)
Step 1 of 1: phosphoribosylglycinamide formyltransferase 2 (EC 6.3.1.21). Genes: purT (BN977_01634, W9BJ20)
  N(1)-(5-phospho-beta-D-ribosyl)glycinamide + formate + ATP = N(2)-formyl-N(1)-(5-phospho-beta-D-ribosyl)glycinamide + ADP + phosphate + H(+) [RHEA:24829]

Sub-pathway: 5-amino-1-(5-phospho-D-ribosyl)imidazole from N(2)-formyl-N(1)-(5-phospho-D-ribosyl)glycinamide
Step 1 of 2: phosphoribosylformylglycinamidine synthase (EC 6.3.5.3). Genes: purL (BN977_02124, W9APA2), purS (BN977_02131, W9BK03)
  N(2)-formyl-N(1)-(5-phospho-beta-D-ribosyl)glycinamide + L-glutamine + ATP + H2O = 2-formamido-N(1)-(5-O-phospho-beta-D-ribosyl)acetamidine + L-glutamate + ADP + phosphate + H(+) [RHEA:17129]
Step 1 of 2: phosphoribosylformylglycinamidine synthase (EC 6.3.5.3); glutaminase (EC 3.5.1.2). Genes: purQ (BN977_02130, W9ANK0)
  N(2)-formyl-N(1)-(5-phospho-beta-D-ribosyl)glycinamide + L-glutamine + ATP + H2O = 2-formamido-N(1)-(5-O-phospho-beta-D-ribosyl)acetamidine + L-glutamate + ADP + phosphate + H(+) [RHEA:17129]
  L-glutamine + H2O = L-glutamate + NH4(+) [RHEA:15889]
Step 2 of 2: phosphoribosylformylglycinamidine cyclo-ligase (EC 6.3.3.1). Genes: purM (BN977_02116, W9BJZ9)
  2-formamido-N(1)-(5-O-phospho-beta-D-ribosyl)acetamidine + ATP = 5-amino-1-(5-phospho-beta-D-ribosyl)imidazole + ADP + phosphate + H(+) [RHEA:23032]

Sub-pathway: 5-amino-1-(5-phospho-D-ribosyl)imidazole-4-carboxylate from 5-amino-1-(5-phospho-D-ribosyl)imidazole (N5-CAIR route)
Step 1 of 2: 5-(carboxyamino)imidazole ribonucleotide synthase (EC 6.3.4.18). Genes: purK (BN977_04934, W9AWC7)
  5-amino-1-(5-phospho-beta-D-ribosyl)imidazole + hydrogencarbonate + ATP = 5-carboxyamino-1-(5-phospho-D-ribosyl)imidazole + ADP + phosphate + 2 H(+) [RHEA:19317]
Step 2 of 2: 5-(carboxyamino)imidazole ribonucleotide mutase (EC 5.4.99.18). Genes: purE (BN977_04935, W9BLR4)
  5-carboxyamino-1-(5-phospho-D-ribosyl)imidazole + H(+) = 5-amino-1-(5-phospho-D-ribosyl)imidazole-4-carboxylate [RHEA:13193]

Sub-pathway: 5-amino-1-(5-phospho-D-ribosyl)imidazole-4-carboxamide from 5-amino-1-(5-phospho-D-ribosyl)imidazole-4-carboxylate
Step 1 of 2: phosphoribosylaminoimidazolesuccinocarboxamide synthase (EC 6.3.2.6). Genes: purC (BN977_02140, W9ANK8)
  5-amino-1-(5-phospho-D-ribosyl)imidazole-4-carboxylate + L-aspartate + ATP = (2S)-2-[5-amino-1-(5-phospho-beta-D-ribosyl)imidazole-4-carboxamido]succinate + ADP + phosphate + 2 H(+) [RHEA:22628]
Step 2 of 2: adenylosuccinate lyase (EC 4.3.2.2). Genes: BN977_02144 (W9APC3)
  N(6)-(1,2-dicarboxyethyl)-AMP = fumarate + AMP [RHEA:16853]
  (2S)-2-[5-amino-1-(5-phospho-beta-D-ribosyl)imidazole-4-carboxamido]succinate = 5-amino-1-(5-phospho-beta-D-ribosyl)imidazole-4-carboxamide + fumarate [RHEA:23920]

Sub-pathway: formate from 10-formyl-5,6,7,8-tetrahydrofolate
Step 1 of 1: formyltetrahydrofolate deformylase (EC 3.5.1.10). Genes: purU (BN977_03622, W9B0Y0)
  (6R)-10-formyltetrahydrofolate + H2O = (6S)-5,6,7,8-tetrahydrofolate + formate + H(+) [RHEA:19833]

Pathway: IMP biosynthesis via de novo pathway (purine metabolism) in Mycolicibacterium cosmeticum.
